Organism: Pantoea coffeiphila. Proteins placed by automatic annotation (unreviewed entries).

Sub-pathway: spermidine from putrescine
Step 1 of 1: spermidine synthase (EC 2.5.1.16). Genes: speE (CQW29_24745, A0A2S9I4K8)
  S-adenosyl 3-(methylsulfanyl)propylamine + putrescine = S-methyl-5'-thioadenosine + spermidine + H(+) [RHEA:12721]

Pathway: spermidine biosynthesis (amine and polyamine biosynthesis) in Pantoea coffeiphila.
